Glycine biosynthesis in Candidatus Arsenophonus lipoptenae

Class: Amino-acid biosynthesis. Proteins placed by automatic annotation (unreviewed entries).

Sub-pathway: glycine from L-serine
Step 1 of 1: glycine hydroxymethyltransferase (EC 2.1.2.1). Genes: glyA (AUT07_00494, A0A0X9VT93)
  (6R)-5,10-methylene-5,6,7,8-tetrahydrofolate + glycine + H2O = (6S)-5,6,7,8-tetrahydrofolate + L-serine [RHEA:15481]
